Organism: Allium sativum
Source: MapMan bin assignment (PLAZA 5.0)

Helicase activities (12):
Asa4G04790, Asa3G00247, Asa3G03535, Asa2G06806, Asa4G02291, Asa2G02988, Asa6G01921, Asa3G01066, Asa6G05673, Asa6G06696, Asa2G04556, Asa3G00248

Factor (2):
Asa6G00735, Asa6G00734

Intron-Lariat (ILS) complex (3):
Asa5G01658, Asa5G05894, Asa7G05705

MapMan bin: RNA processing > pre-mRNA splicing > spliceosome assembly and disassembly
Identifier: 16.2.7
Parent bin: RNA processing > pre-mRNA splicing
Child terms with annotated genes: RNA processing > pre-mRNA splicing > spliceosome assembly and disassembly > RNA helicase activities (12); RNA processing > pre-mRNA splicing > spliceosome assembly and disassembly > assembly factor (GEMIN2) (2); RNA processing > pre-mRNA splicing > spliceosome assembly and disassembly > Intron-Lariat Spliceosome (ILS) complex (3)
